Hexose metabolism in Streptococcus gallolyticus

Class: Carbohydrate metabolism. Proteins placed by automatic annotation (unreviewed entries).

Member: aldose 1-epimerase (EC 5.1.3.3). Genes: SAMN05660328_104122 (A0A1I7I9K0)
  alpha-D-glucose = beta-D-glucose [RHEA:10264]
